Organism: Xanthomonas hortorum pv. vitians. Proteins placed by automatic annotation (unreviewed entries).

Sub-pathway: S-adenosylmethioninamine from S-adenosyl-L-methionine
Step 1 of 1: adenosylmethionine decarboxylase (EC 4.1.1.50). Genes: speD (CFBP498_01740, A0A6V7BBK7)
  S-adenosyl-L-methionine + H(+) = S-adenosyl 3-(methylsulfanyl)propylamine + CO2 [RHEA:15981]

Pathway: S-adenosylmethioninamine biosynthesis (amine and polyamine biosynthesis) in Xanthomonas hortorum pv. vitians.
